Vesicle trafficking > Golgi-ER retrograde trafficking > Coat protein I (COPI) coatomer machinery > coat protein complex > cargo adaptor F-subcomplex > subunit delta
Chenopodium quinoa, MapMan bin assignment (PLAZA 5.0)

Identifier: 22.2.1.1.4.3
Parent bin: Vesicle trafficking > Golgi-ER retrograde trafficking > Coat protein I (COPI) coatomer machinery > coat protein complex > cargo adaptor F-subcomplex

Genes assigned to this bin (4):
- AUR62002361
- LOC110698700 (coatomer subunit delta-like)
- LOC110703289 (coatomer subunit delta-like)
- LOC110738598 (coatomer subunit delta-like)
